A KEGG organism pathway
Organism: Loa loa (eye worm) (Eukaryotes > Animals > other Ecdysozoa > Nematodes)
The steps and any description are KEGG's general ones. This genome's genes are matched to them by orthology.

Reaction sequence 1:
Step 1: Pyruvate + Thiamin diphosphate => 2-(alpha-Hydroxyethyl)thiamine diphosphate. Pyruvate + Thiamin diphosphate <=> 2-(alpha-Hydroxyethyl)thiamine diphosphate + CO2 (R00014, EC 1.2.4.1). Catalysed by pyruvate dehydrogenase E1 component subunit alpha: LOAG_04006, LOAG_04007; pyruvate dehydrogenase E1 component subunit beta: LOAG_01333, LOAG_13880.
Step 2: 2-(alpha-Hydroxyethyl)thiamine diphosphate + Enzyme N6-(lipoyl)lysine <=> [Dihydrolipoyllysine-residue acetyltransferase] S-acetyldihydrolipoyllysine + Thiamin diphosphate (R03270, EC 1.2.4.1). Catalysed by pyruvate dehydrogenase E1 component subunit alpha: LOAG_04006, LOAG_04007; pyruvate dehydrogenase E1 component subunit beta: LOAG_01333, LOAG_13880.
Step 3: [Dihydrolipoyllysine-residue acetyltransferase] S-acetyldihydrolipoyllysine => Acetyl-CoA + Enzyme N6-(dihydrolipoyl)lysine. Acetyl-CoA + Enzyme N6-(dihydrolipoyl)lysine <=> CoA + [Dihydrolipoyllysine-residue acetyltransferase] S-acetyldihydrolipoyllysine (R02569, EC 2.3.1.12). Catalysed by pyruvate dehydrogenase E2 component (dihydrolipoyllysine-residue acetyltransferase): LOAG_10883.
- Alternative to steps 1-3: Pyruvate => Acetyl-CoA. Pyruvate + CoA + NAD+ <=> Acetyl-CoA + CO2 + NADH + H+ (R00209, EC 1.2.1.104). Catalysed by pyruvate dehydrogenase E1 component subunit alpha: LOAG_04006, LOAG_04007; pyruvate dehydrogenase E1 component subunit beta: LOAG_01333, LOAG_13880; dihydrolipoyl dehydrogenase: LOAG_18466; pyruvate dehydrogenase E2 component (dihydrolipoyllysine-residue acetyltransferase): LOAG_10883.
Step 4: Enzyme N6-(dihydrolipoyl)lysine <=> Enzyme N6-(lipoyl)lysine. Enzyme N6-(dihydrolipoyl)lysine + NAD+ <=> Enzyme N6-(lipoyl)lysine + NADH + H+ (R07618, EC 1.8.1.4). Catalysed by dihydrolipoyl dehydrogenase: LOAG_18466.

Reaction sequence 2:
Step 1: Octanoyl-[acp] => [Glycine cleavage system H]-N6-octanoyl-L-lysine. Octanoyl-[acp] + Glycine cleavage system H <=> [Glycine cleavage system H]-N6-octanoyl-L-lysine + Acyl-carrier protein (R12428, EC 2.3.1.181). Catalysed by lipoyl(octanoyl) transferase 2: LOAG_00038.
Step 2: [Glycine cleavage system H]-N6-octanoyl-L-lysine => Dihydrolipoylprotein. [Glycine cleavage system H]-N6-octanoyl-L-lysine + [Fe-S] cluster scaffold protein carrying a [4Fe-4S]2+ cluster + 2 S-Adenosyl-L-methionine + 2 Reduced [2Fe-2S] ferredoxin + 8 H+ <=> Dihydrolipoylprotein + [Fe-S] cluster scaffold protein + 2 Hydrogen sulfide + 4 Fe2+ + 2 L-Methionine + 2 5'-Deoxyadenosine + 2 Oxidized [2Fe-2S] ferredoxin (R12424, EC 2.8.1.8). Catalysed by lipoyl synthase: LOAG_04019.
Step 3: Dihydrolipoylprotein => Enzyme N6-(dihydrolipoyl)lysine. Dihydrolipoylprotein + Lipoyl-carrier protein E2 <=> Glycine cleavage system H + Enzyme N6-(dihydrolipoyl)lysine (R12432, EC 2.3.1.204). Catalysed by lipoyltransferase 1: LOAG_17036.

Reaction sequence 3:
Step 1: Octanoyl-[acp] => [Lipoyl-carrier protein E2]-N6-octanoyl-L-lysine. Octanoyl-[acp] + Lipoyl-carrier protein E2 <=> [Lipoyl-carrier protein E2]-N6-octanoyl-L-lysine + Acyl-carrier protein (R12427, EC 2.3.1.181). Catalysed by lipoyltransferase 1: LOAG_17036.
Step 2: [Lipoyl-carrier protein E2]-N6-octanoyl-L-lysine => Enzyme N6-(dihydrolipoyl)lysine. [Lipoyl-carrier protein E2]-N6-octanoyl-L-lysine + [Fe-S] cluster scaffold protein carrying a [4Fe-4S]2+ cluster + 2 S-Adenosyl-L-methionine + 2 Reduced [2Fe-2S] ferredoxin + 8 H+ <=> Enzyme N6-(dihydrolipoyl)lysine + [Fe-S] cluster scaffold protein + 2 Hydrogen sulfide + 4 Fe2+ + 2 L-Methionine + 2 5'-Deoxyadenosine + 2 Oxidized [2Fe-2S] ferredoxin (R12423, EC 2.8.1.8). Catalysed by lipoyl synthase: LOAG_04019.
Step 3: From the substrate of step 1: Octanoyl-[acp] => [Glycine cleavage system H]-N6-octanoyl-L-lysine. Reaction R12428 (LOAG_00038), as in step 1 of reaction sequence 2.
Step 4: [Glycine cleavage system H]-N6-octanoyl-L-lysine => Dihydrolipoylprotein. Reaction R12424 (LOAG_04019), as in step 2 of reaction sequence 2.

Further reactions:
- Dihydrolipoylprotein <=> Lipoylprotein. Dihydrolipoylprotein + NAD+ <=> Lipoylprotein + NADH + H+ (R03815, EC 1.8.1.4). Catalysed by dihydrolipoyl dehydrogenase: LOAG_18466.
- Links Enzyme N6-(dihydrolipoyl)lysine + 2-Methylpropanoyl-CoA and [Dihydrolipoyllysine-residue (2-methylpropanoyl)transferase] S-(2-methylpropanoyl)dihydrolipoyllysine. 2-Methylpropanoyl-CoA + Enzyme N6-(dihydrolipoyl)lysine <=> CoA + [Dihydrolipoyllysine-residue (2-methylpropanoyl)transferase] S-(2-methylpropanoyl)dihydrolipoyllysine (R02662, EC 2.3.1.168). Catalysed by 2-oxoisovalerate dehydrogenase E2 component (dihydrolipoyl transacylase): LOAG_05887.
- Links Enzyme N6-(dihydrolipoyl)lysine + (S)-2-Methylbutanoyl-CoA and [Dihydrolipoyllysine-residue (2-methylpropanoyl)transferase] S-(2-methylbutanoyl)dihydrolipoyllysine. (S)-2-Methylbutanoyl-CoA + Enzyme N6-(dihydrolipoyl)lysine <=> CoA + [Dihydrolipoyllysine-residue (2-methylpropanoyl)transferase] S-(2-methylbutanoyl)dihydrolipoyllysine (R03174, EC 2.3.1.168). Catalysed by 2-oxoisovalerate dehydrogenase E2 component (dihydrolipoyl transacylase): LOAG_05887.
- Links Enzyme N6-(dihydrolipoyl)lysine + 3-Methylbutanoyl-CoA and [Dihydrolipoyllysine-residue (2-methylpropanoyl)transferase] S-(3-methylbutanoyl)dihydrolipoyllysine. 3-Methylbutanoyl-CoA + Enzyme N6-(dihydrolipoyl)lysine <=> CoA + [Dihydrolipoyllysine-residue (2-methylpropanoyl)transferase] S-(3-methylbutanoyl)dihydrolipoyllysine (R04097, EC 2.3.1.168). Catalysed by 2-oxoisovalerate dehydrogenase E2 component (dihydrolipoyl transacylase): LOAG_05887.
- 2-Oxoglutarate + Thiamin diphosphate => 3-Carboxy-1-hydroxypropyl-ThPP. 2-Oxoglutarate + Thiamin diphosphate <=> 3-Carboxy-1-hydroxypropyl-ThPP + CO2 (R00621, EC 1.2.4.2). Catalysed by 2-oxoglutarate dehydrogenase E1 component: LOAG_02520.
- 3-Carboxy-1-hydroxypropyl-ThPP + Enzyme N6-(lipoyl)lysine <=> [Dihydrolipoyllysine-residue succinyltransferase] S-succinyldihydrolipoyllysine + Thiamin diphosphate (R03316, EC 1.2.4.2). Catalysed by 2-oxoglutarate dehydrogenase E1 component: LOAG_02520.
- Links Thiamin diphosphate + 3-Methyl-2-oxobutanoic acid and 2-Methyl-1-hydroxypropyl-ThPP. 3-Methyl-2-oxobutanoic acid + Thiamin diphosphate <=> 2-Methyl-1-hydroxypropyl-ThPP + CO2 (R07599, EC 1.2.4.4). Catalysed by 2-oxoisovalerate dehydrogenase E1 component subunit alpha: LOAG_02337; 2-oxoisovalerate dehydrogenase E1 component subunit beta: LOAG_04489.
- Links 2-Methyl-1-hydroxypropyl-ThPP + Enzyme N6-(lipoyl)lysine and Thiamin diphosphate + [Dihydrolipoyllysine-residue (2-methylpropanoyl)transferase] S-(2-methylpropanoyl)dihydrolipoyllysine. 2-Methyl-1-hydroxypropyl-ThPP + Enzyme N6-(lipoyl)lysine <=> [Dihydrolipoyllysine-residue (2-methylpropanoyl)transferase] S-(2-methylpropanoyl)dihydrolipoyllysine + Thiamin diphosphate (R07600, EC 1.2.4.4). Catalysed by 2-oxoisovalerate dehydrogenase E1 component subunit alpha: LOAG_02337; 2-oxoisovalerate dehydrogenase E1 component subunit beta: LOAG_04489.
- Links Thiamin diphosphate + 4-Methyl-2-oxopentanoate and 3-Methyl-1-hydroxybutyl-ThPP. 4-Methyl-2-oxopentanoate + Thiamin diphosphate <=> 3-Methyl-1-hydroxybutyl-ThPP + CO2 (R07601, EC 1.2.4.4). Catalysed by 2-oxoisovalerate dehydrogenase E1 component subunit alpha: LOAG_02337; 2-oxoisovalerate dehydrogenase E1 component subunit beta: LOAG_04489.
- Links 3-Methyl-1-hydroxybutyl-ThPP + Enzyme N6-(lipoyl)lysine and Thiamin diphosphate + [Dihydrolipoyllysine-residue (2-methylpropanoyl)transferase] S-(3-methylbutanoyl)dihydrolipoyllysine. 3-Methyl-1-hydroxybutyl-ThPP + Enzyme N6-(lipoyl)lysine <=> [Dihydrolipoyllysine-residue (2-methylpropanoyl)transferase] S-(3-methylbutanoyl)dihydrolipoyllysine + Thiamin diphosphate (R07602, EC 1.2.4.4). Catalysed by 2-oxoisovalerate dehydrogenase E1 component subunit alpha: LOAG_02337; 2-oxoisovalerate dehydrogenase E1 component subunit beta: LOAG_04489.
- Links Thiamin diphosphate + (S)-3-Methyl-2-oxopentanoic acid and 2-Methyl-1-hydroxybutyl-ThPP. (S)-3-Methyl-2-oxopentanoic acid + Thiamin diphosphate <=> 2-Methyl-1-hydroxybutyl-ThPP + CO2 (R07603, EC 1.2.4.4). Catalysed by 2-oxoisovalerate dehydrogenase E1 component subunit alpha: LOAG_02337; 2-oxoisovalerate dehydrogenase E1 component subunit beta: LOAG_04489.
- Links 2-Methyl-1-hydroxybutyl-ThPP + Enzyme N6-(lipoyl)lysine and Thiamin diphosphate + [Dihydrolipoyllysine-residue (2-methylpropanoyl)transferase] S-(2-methylbutanoyl)dihydrolipoyllysine. 2-Methyl-1-hydroxybutyl-ThPP + Enzyme N6-(lipoyl)lysine <=> [Dihydrolipoyllysine-residue (2-methylpropanoyl)transferase] S-(2-methylbutanoyl)dihydrolipoyllysine + Thiamin diphosphate (R07604, EC 1.2.4.4). Catalysed by 2-oxoisovalerate dehydrogenase E1 component subunit alpha: LOAG_02337; 2-oxoisovalerate dehydrogenase E1 component subunit beta: LOAG_04489.
- [Dihydrolipoyllysine-residue succinyltransferase] S-glutaryldihydrolipoyllysine => Enzyme N6-(dihydrolipoyl)lysine + Glutaryl-CoA. Glutaryl-CoA + Enzyme N6-(dihydrolipoyl)lysine <=> CoA + [Dihydrolipoyllysine-residue succinyltransferase] S-glutaryldihydrolipoyllysine (R02571, EC 2.3.1.61). Catalysed by 2-oxoglutarate dehydrogenase E2 component (dihydrolipoamide succinyltransferase): LOAG_04620.
- [Dihydrolipoyllysine-residue succinyltransferase] S-succinyldihydrolipoyllysine => Succinyl-CoA + Enzyme N6-(dihydrolipoyl)lysine. Succinyl-CoA + Enzyme N6-(dihydrolipoyl)lysine <=> CoA + [Dihydrolipoyllysine-residue succinyltransferase] S-succinyldihydrolipoyllysine (R02570, EC 2.3.1.61). Catalysed by 2-oxoglutarate dehydrogenase E2 component (dihydrolipoamide succinyltransferase): LOAG_04620.
- Lipoyl-AMP => Enzyme N6-(lipoyl)lysine. Lipoyl-AMP + Lipoyl-carrier protein E2 <=> Enzyme N6-(lipoyl)lysine + AMP (R12450). Catalysed by lipoyltransferase 1: LOAG_17036.

Other genes on the map:
- LOAG_10305: glycine cleavage system H protein, variant [K02437]

This pathway is Lipoic acid metabolism - Loa loa (eye worm).
KEGG pathway loa00785
Class: Metabolism > Metabolism of cofactors and vitamins

Modules complete in this genome:
- Pyruvate oxidation, pyruvate => acetyl-CoA (M00307)
- Lipoic acid biosynthesis, eukaryotes, octanoyl-ACP => dihydrolipoyl-H (M00882)
- Lipoic acid biosynthesis, animals and bacteria, octanoyl-ACP => dihydrolipoyl-H => dihydrolipoyl-E2 (M00883)
